MapMan bin: Nutrient uptake > metal homeostasis > iron > regulation > signal transduction factor (PRI1)
Species: Eucalyptus grandis
Database: MapMan bin assignment (PLAZA 5.0)
Identifier: 25.4.2.1.2
Parent bin: Nutrient uptake > metal homeostasis > iron > regulation

Genes assigned to this bin (3):
- LOC104450204 (transcription factor ILR3)
- LOC104424817 (transcription factor ILR3)
- LOC104456111 (transcription factor bHLH104)
